L-lysine biosynthesis via DAP pathway in Fusarium pseudoanthophilum

Class: Amino-acid biosynthesis. Proteins placed by automatic annotation (unreviewed entries).

Sub-pathway: (S)-tetrahydrodipicolinate from L-aspartate
Step 2 of 4: aspartate-semialdehyde dehydrogenase (EC 1.2.1.11). Genes: FPANT_4648 (A0A8H5UQJ4)
  L-aspartate 4-semialdehyde + phosphate + NADP(+) = 4-phospho-L-aspartate + NADPH + H(+) [RHEA:24284]

Sub-pathway: LL-2,6-diaminopimelate from (S)-tetrahydrodipicolinate (succinylase route)
Step 3 of 3: succinyl-diaminopimelate desuccinylase (EC 3.5.1.18). Genes: FPANT_9410 (A0A8H5KWT0)
  N-succinyl-(2S,6S)-2,6-diaminopimelate + H2O = (2S,6S)-2,6-diaminopimelate + succinate [RHEA:22608]
